# Pyrimidine metabolism - Actinoalloteichus hoggarensis
KEGG pathway ahg00240
Organism: Actinoalloteichus hoggarensis (Prokaryotes > Bacteria > Actinomycetota > Actinoalloteichus)
Genes are placed on KEGG's reference pathway by orthology. The organism may not use every step.
Class: Metabolism > Nucleotide metabolism

Pyrimidine deoxyribonucleotide biosynthesis, UDP => dTTP (module M00938, complete in this genome)
Step 1: UDP => dUDP. dUDP + Thioredoxin disulfide + H2O <=> Thioredoxin + UDP (R02018, EC 1.17.4.1). Catalysed by ribonucleoside-diphosphate reductase alpha chain: nrdJ (AHOG_08125), nrdA (AHOG_10600); ribonucleoside-diphosphate reductase beta chain: nrdB (AHOG_10595).
Step 2: dUDP <=> dUTP. ATP + dUDP <=> ADP + dUTP (R02331, EC 2.7.4.6). Catalysed by nucleoside-diphosphate kinase: ndkA (AHOG_07630).
Step 3: dUTP => dUMP. dUTP + H2O <=> dUMP + Diphosphate (R02100, EC 3.6.1.23). Catalysed by dUTP diphosphatase: dut (AHOG_07935).
Step 4: dUMP => dTMP. 5,10-Methylenetetrahydrofolate + dUMP + NADPH + H+ <=> Tetrahydrofolate + dTMP + NADP+ (R06613, EC 2.1.1.148). Catalysed by thymidylate synthase (FAD): thyX (AHOG_08865).
Step 5: dTMP => dTDP. ATP + dTMP <=> ADP + dTDP (R02094, EC 2.7.4.9). Catalysed by dTMP kinase: tmk1 (AHOG_01405), tmk2 (AHOG_24470).
Step 6: dTDP <=> dTTP. ATP + dTDP <=> ADP + dTTP (R02093, EC 2.7.4.6). Catalysed by nucleoside-diphosphate kinase: ndkA.

Pyrimidine ribonucleotide biosynthesis, UMP => UDP/UTP,CDP/CTP (module M00052, complete in this genome)
Step 1: UMP <=> UDP. ATP + UMP <=> ADP + UDP (R00158, EC 2.7.4.22). Catalysed by uridylate kinase: pyrH (AHOG_08420).
Step 2: UDP <=> UTP. ATP + UDP <=> ADP + UTP (R00156, EC 2.7.4.6). Catalysed by nucleoside-diphosphate kinase: ndkA.
Step 3: UTP => CTP. ATP + UTP + Ammonia <=> ADP + Orthophosphate + CTP (R00571, EC 6.3.4.2). Catalysed by CTP synthase: pyrG (AHOG_18980). Alternatively: ATP + UTP + L-Glutamine + H2O <=> ADP + Orthophosphate + CTP + L-Glutamate (R00573, EC 6.3.4.2). Catalysed by CTP synthase: pyrG.
Step 4: CTP <=> CDP. ATP + CDP <=> ADP + CTP (R00570, EC 2.7.4.6). Catalysed by nucleoside-diphosphate kinase: ndkA.

Deoxyribonucleotide biosynthesis, ADP/GDP/CDP/UDP => dATP/dGTP/dCTP/dUTP (module M00053, complete in this genome)
Step 1: ADP => dADP. dADP + Thioredoxin disulfide + H2O <=> Thioredoxin + ADP (R02017, EC 1.17.4.1). Catalysed by ribonucleoside-diphosphate reductase alpha chain: nrdJ, nrdA; ribonucleoside-diphosphate reductase beta chain: nrdB.
Step 2: dADP => dATP. ATP + dADP <=> ADP + dATP (R01137, EC 2.7.4.6). Catalysed by nucleoside-diphosphate kinase: ndkA.
Step 3: New starting compound: GDP => dGDP. dGDP + Thioredoxin disulfide + H2O <=> GDP + Thioredoxin (R02019, EC 1.17.4.1). Catalysed by ribonucleoside-diphosphate reductase alpha chain: nrdJ, nrdA; ribonucleoside-diphosphate reductase beta chain: nrdB.
Step 4: dGDP => dGTP. ATP + dGDP <=> ADP + dGTP (R01857, EC 2.7.4.6). Catalysed by nucleoside-diphosphate kinase: ndkA.
Step 5: New starting compound: CDP => dCDP. dCDP + Thioredoxin disulfide + H2O <=> Thioredoxin + CDP (R02024, EC 1.17.4.1). Catalysed by ribonucleoside-diphosphate reductase alpha chain: nrdJ, nrdA; ribonucleoside-diphosphate reductase beta chain: nrdB.
Step 6: dCDP <=> dCTP. ATP + dCDP <=> ADP + dCTP (R02326, EC 2.7.4.6). Catalysed by nucleoside-diphosphate kinase: ndkA.
Step 7: New starting compound: UDP => dUDP. Reaction R02018 (nrdJ, nrdA, nrdB), as in step 1 of module M00938.
Step 8: dUDP <=> dUTP. Reaction R02331 (ndkA), as in step 2 of module M00938.

De novo pyrimidine biosynthesis, glutamine (+ PRPP) => UMP (module M00051, partly present)
Step 1: L-Glutamine => Carbamoyl phosphate. 2 ATP + L-Glutamine + HCO3- + H2O <=> 2 ADP + Orthophosphate + L-Glutamate + Carbamoyl phosphate (R00575, EC 6.3.5.5). Catalysed by carbamoyl-phosphate synthase large subunit: carB2 (AHOG_11510); carbamoyl-phosphate synthase small subunit: carA2 (AHOG_11505).
Step 2: Carbamoyl phosphate => N-Carbamoyl-L-aspartate. Carbamoyl phosphate + L-Aspartate <=> Orthophosphate + N-Carbamoyl-L-aspartate (R01397, EC 2.1.3.2). Catalysed by aspartate carbamoyltransferase catalytic subunit: pyrB (AHOG_11490).
Step 3: N-Carbamoyl-L-aspartate <=> (S)-Dihydroorotate. (S)-Dihydroorotate + H2O <=> N-Carbamoyl-L-aspartate (R01993, EC 3.5.2.3). Catalysed by dihydroorotase: pyrC2 (AHOG_21925), pyrC1 (AHOG_11495).
Step 4: (S)-Dihydroorotate <=> Orotate. (S)-Dihydroorotate + Quinone <=> Orotate + Hydroquinone (R01868, EC 1.3.5.2). Catalysed by dihydroorotate dehydrogenase: pyrD2 (AHOG_26375). Alternatively: (S)-Dihydroorotate + NAD+ <=> Orotate + H+ + NADH (R01869, EC 1.3.1.14). Catalysed by dihydroorotate dehydrogenase electron transfer subunit: pyrK (AHOG_21920); dihydroorotate dehydrogenase (NAD+) catalytic subunit: pyrD1 (AHOG_21895).
Step 5: Orotate + 5-Phospho-alpha-D-ribose 1-diphosphate <=> Orotidine 5'-phosphate. Orotidine 5'-phosphate + Diphosphate <=> Orotate + 5-Phospho-alpha-D-ribose 1-diphosphate (R01870, EC 2.4.2.10). Catalysed by orotate phosphoribosyltransferase: pyrE (AHOG_27200).
Step 6: Orotidine 5'-phosphate => UMP. Orotidine 5'-phosphate <=> UMP + CO2 (R00965, EC 4.1.1.23). Catalysed by orotidine-5'-phosphate decarboxylase: AHOG_11515.

Further reactions
  3-Ureidopropionate => beta-Alanine. 3-Ureidopropionate + H2O <=> beta-Alanine + CO2 + Ammonia (R00905, EC 3.5.1.6). Catalysed by beta-ureidopropionase / N-carbamoyl-L-amino-acid hydrolase: amaB (AHOG_24220).
  (R)-3-Ureidoisobutyrate => (R)-3-Amino-2-methylpropanoate. (R)-3-Ureidoisobutyrate + H2O <=> (R)-3-Amino-2-methylpropanoate + CO2 + Ammonia (R04666, EC 3.5.1.6). Catalysed by beta-ureidopropionase / N-carbamoyl-L-amino-acid hydrolase: amaB.
  Uracil => UMP. UMP + Diphosphate <=> Uracil + 5-Phospho-alpha-D-ribose 1-diphosphate (R00966, EC 2.4.2.9). Catalysed by uracil phosphoribosyltransferase: upp (AHOG_25220); pyrimidine operon attenuation protein / uracil phosphoribosyltransferase: pyrR (AHOG_11485).
  UMP => Uridine. UMP + H2O <=> Uridine + Orthophosphate (R00963, EC 3.1.3.5). Catalysed by 5'-nucleotidase: nagD (AHOG_26200); 5'/3'-nucleotidase: surE (AHOG_21365); 5'-nucleotidase / UDP-sugar diphosphatase: yfkN (AHOG_04855).
  Uracil <=> Pseudouridine 5'-phosphate. Uracil + D-Ribose 5-phosphate <=> Pseudouridine 5'-phosphate + H2O (R01055, EC 4.2.1.70). Catalysed by pseudouridylate synthase: psuG (AHOG_07855).
  Uridine <=> Uracil. Uridine + Orthophosphate <=> Uracil + alpha-D-Ribose 1-phosphate (R01876, EC 2.4.2.3). Catalysed by uridine phosphorylase: udp2 (AHOG_21890), udp1 (AHOG_12835).
  dUMP => dUDP. ATP + dUMP <=> ADP + dUDP (R02098, EC 2.7.4.9). Catalysed by dTMP kinase: tmk1, tmk2.
  dUMP => Deoxyuridine. dUMP + H2O <=> Deoxyuridine + Orthophosphate (R02102, EC 3.1.3.5). Catalysed by 5'-nucleotidase: nagD; 5'/3'-nucleotidase: surE; 5'-nucleotidase / UDP-sugar diphosphatase: yfkN.
  Deoxyuridine => dUMP. ATP + Deoxyuridine <=> ADP + dUMP (R02099, EC 2.7.1.21). Catalysed by thymidine kinase: tdk (AHOG_13830).
  Deoxyuridine <=> Uracil. Deoxyuridine + Orthophosphate <=> Uracil + 2-Deoxy-D-ribose 1-phosphate (R02484, EC 2.4.2.3, 2.4.2.4). Catalysed by uridine phosphorylase: udp2, udp1; thymidine phosphorylase: pdp (AHOG_25325).
  dTMP => Thymidine. dTMP + H2O <=> Thymidine + Orthophosphate (R01569, EC 3.1.3.5). Catalysed by 5'-nucleotidase: nagD; 5'/3'-nucleotidase: surE; 5'-nucleotidase / UDP-sugar diphosphatase: yfkN.
  Thymidine => dTMP. ATP + Thymidine <=> ADP + dTMP (R01567, EC 2.7.1.21). Catalysed by thymidine kinase: tdk.
  Thymidine <=> Thymine + 2-Deoxy-D-ribose 1-phosphate. Thymidine + Orthophosphate <=> Thymine + 2-Deoxy-D-ribose 1-phosphate (R01570, EC 2.4.2.4). Catalysed by thymidine phosphorylase: pdp.
  dTTP => dTMP. dTTP + H2O <=> dTMP + Diphosphate (R11323, EC 3.6.1.-). Catalysed by nucleoside triphosphate pyrophosphatase: maf (AHOG_24835).
  UTP => UMP. UTP + H2O <=> UMP + Diphosphate (R00662, EC 3.6.1.-). Catalysed by nucleoside triphosphate pyrophosphatase: maf.
  CTP => CMP. CTP + H2O <=> CMP + Diphosphate (R00515, EC 3.6.1.-). Catalysed by nucleoside triphosphate pyrophosphatase: maf.
  CMP => Cytidine. CMP + H2O <=> Cytidine + Orthophosphate (R00511, EC 3.1.3.5). Catalysed by 5'-nucleotidase: nagD; 5'/3'-nucleotidase: surE; 5'-nucleotidase / UDP-sugar diphosphatase: yfkN.
  CMP <=> CDP. ATP + CMP <=> ADP + CDP (R00512, EC 2.7.4.25). Catalysed by CMP/dCMP kinase: cmk (AHOG_09460).
  dCMP => Deoxycytidine. dCMP + H2O <=> Deoxycytidine + Orthophosphate (R01664, EC 3.1.3.5). Catalysed by 5'-nucleotidase: nagD; 5'/3'-nucleotidase: surE; 5'-nucleotidase / UDP-sugar diphosphatase: yfkN.
  dCMP <=> dCDP. ATP + dCMP <=> ADP + dCDP (R01665, EC 2.7.4.25). Catalysed by CMP/dCMP kinase: cmk.
  2'-Deoxy-5-hydroxymethylcytidine-5'-diphosphate => 2'-Deoxy-5-hydroxymethylcytidine-5'-triphosphate. 2'-Deoxy-5-hydroxymethylcytidine-5'-diphosphate + ATP <=> 2'-Deoxy-5-hydroxymethylcytidine-5'-triphosphate + ADP (R00139, EC 2.7.4.6). Catalysed by nucleoside-diphosphate kinase: ndkA.
  Deoxycytidine => Deoxyuridine. Deoxycytidine + H2O <=> Deoxyuridine + Ammonia (R02485, EC 3.5.4.5). Catalysed by cytidine deaminase: cdd (AHOG_25330).
  dCTP => dUTP. dCTP + H2O <=> dUTP + Ammonia (R02325, EC 3.5.4.13). Catalysed by dCTP deaminase: dcd (AHOG_27470).
  Cytidine => Uridine. Cytidine + H2O <=> Uridine + Ammonia (R01878, EC 3.5.4.5). Catalysed by cytidine deaminase: cdd.
  3'-UMP => Uridine. 3'-UMP + H2O <=> Uridine + Orthophosphate (R01877, EC 3.1.3.6). Catalysed by 5'/3'-nucleotidase: surE.
  3'-CMP => Cytidine. 3'-CMP + H2O <=> Cytidine + Orthophosphate (R02370, EC 3.1.3.6). Catalysed by 5'/3'-nucleotidase: surE.

Modules complete in this genome
  Pyrimidine ribonucleotide biosynthesis, UMP => UDP/UTP,CDP/CTP (M00052)
  Deoxyribonucleotide biosynthesis, ADP/GDP/CDP/UDP => dATP/dGTP/dCTP/dUTP (M00053)
  Pyrimidine deoxyribonucleotide biosynthesis, UDP => dTTP (M00938)
